A KEGG organism pathway
Organism: Dipodomys merriami (Merriam's kangaroo rat) (Eukaryotes > Animals > Mammals > Rodents)
Derived from the reference map by orthology, which does not show that the pathway is active here.
Only part of this genome's gene assignments is listed here.

Interactions and regulation (reference wiring, genes placed by orthology):
Thromboxane A2 activates Tbxa2r.
Tbxa2r activates Gna13 and 138837019 [GNAQ].
Gna13 activates 138813242 [ARHGEF1].
138837019 [GNAQ] activates Plcb2 group (Plcb2, Plcb1, Plcb4, 138806839 [PLCB], 138824260 [PLCB]).
Plcb2 group activates D-myo-Inositol 1,4,5-trisphosphate and Diacylglycerol.
D-myo-Inositol 1,4,5-trisphosphate activates Itpr1/Itpr2/138816317 [ITPR1].
Diacylglycerol activates Prkcz/Prkci and Rasgrp1.
Rasgrp1 activates Rap1a/Rap1b.
Rasgrp1 indirectly activates Pla2g4d group (Pla2g4d, Pla2g4b, Pla2g4e, Pla2g4f, Pla2g4a, 138812174 [PLA2G4], 138812559 [PLA2G4]).
Rap1a/Rap1b activates Apbb1ip.
Apbb1ip activates Tln2/Tln1.
Tln2/Tln1 activates Itga2b/Itgb3.
Itga2b/Itgb3 activates Gna13.
Itga2b/Itgb3 binds Fga/Fgb/Fgg.
Gna13 activates Src.
Src activates 138812110 [FCGR2A].
138812110 [FCGR2A] activates Syk.
Pla2g4d group activates Arachidonate.
Prkcz/Prkci activates Rap1a/Rap1b.
Stim1 indirectly activates 138840938 [ORAI1].
Rock1/Rock2 activates 138818825 [PPP1C] by phosphorylation.
138818825 [PPP1C] activates 138832110 [MYL12] by dephosphorylation.
ADP activates 138837639 [P2RY12].
138837639 [P2RY12] activates Gnai1/Gnai2/Gnai3.
Gnai1/Gnai2/Gnai3 activates Pik3cg/Pik3r6/Pik3r5.
Gnai1/Gnai2/Gnai3 inhibits Adcy1 group (Adcy1, Adcy2, Adcy3, Adcy4, Adcy5, Adcy6, Adcy7, Adcy8).
Adcy1 group activates 3',5'-Cyclic AMP.
3',5'-Cyclic AMP inhibits Itpr1/Itpr2/138816317 [ITPR1].
3',5'-Cyclic AMP activates Prkaca/Prkacb.
Calcium cation activates Mylk2 group (Mylk2, Mylk3, Mylk4, Mylk) and Rasgrp1.
Mylk2 group activates 138832110 [MYL12] by phosphorylation.
Actg1/Actb activates Itga2b/Itgb3.
Fermt3/138806846 [FERMT3] activates Itga2b/Itgb3.
Col1a2/Col1a1 activates Gp6 and Itga2/Itgb1.
Gp6 binds Lyn, Fyn and Fcer1g.
Fcer1g binds Syk.
Fcer1g activates Pik3ca group (Pik3ca, Pik3cb, Pik3cd, Pik3r3, Pik3r2, Pik3r1, 138827160 [PIK3CA_B_D]).
Pik3ca group indirectly activates Btk and Akt3/138811222 [AKT].
Akt3/138811222 [AKT] activates Nos3 by phosphorylation.
Nos3 activates Nitric oxide.
Nitric oxide activates Gucy1a1 group (Gucy1a1, Gucy1b1, 138821317 [GUCY1A], 138838819 [GUCY1A], 138812095 [GUCY1B], 138818344 [GUCY1B]).
Gucy1a1 group activates 3',5'-Cyclic GMP.
3',5'-Cyclic GMP activates Prkg1/Prkg2.
Prkg1/Prkg2 activates Mapk12/Mapk13/Mapk14.
Mapk12/Mapk13/Mapk14 activates Mapk1/138841723 [ERK].
Mapk1/138841723 [ERK] indirectly activates Pla2g4d group.
Fyn activates Fcer1g by phosphorylation.
Lyn activates Fcer1g by phosphorylation.
Itga2/Itgb1 activates Pik3ca group.
Prostaglandin I2 activates 138811933 [PTGIR].
Phosphatidylinositol-3,4,5-trisphosphate activates Rasgrp1 and Akt3/138811222 [AKT].
Vwf activates the complex of Gp1ba + Gp1bb + Gp5.
The complex of Gp1ba + Gp1bb + Gp5 binds Lyn.
The complex of Gp1ba + Gp1bb + Gp5 activates Pik3ca group.
Ptgs1 activates Prostaglandin H2 and Prostaglandin G2.
Tbxas1 activates Thromboxane A2.

Genes:
Ptgs1 (138821028): prostaglandin-endoperoxide synthase 1 [K00509; EC 1.14.99.1]
Mylk2 (138817305): myosin-light-chain kinase [K00907; EC 2.7.11.18]
Mylk3 (138820261): myosin-light-chain kinase [K00907; EC 2.7.11.18]
Mylk4 (138828496): myosin-light-chain kinase [K00907; EC 2.7.11.18]
Mylk (138832288): myosin-light-chain kinase [K00907; EC 2.7.11.18]
Pik3ca (138806468): phosphatidylinositol-4,5-bisphosphate 3-kinase catalytic subunit alpha/beta/delta [K00922; EC 2.7.1.153]
Pik3cb (138816015): phosphatidylinositol-4,5-bisphosphate 3-kinase catalytic subunit alpha/beta/delta [K00922; EC 2.7.1.153]
138827160: phosphatidylinositol-4,5-bisphosphate 3-kinase catalytic subunit alpha/beta/delta [K00922; EC 2.7.1.153]
Pik3cd (138838149): phosphatidylinositol-4,5-bisphosphate 3-kinase catalytic subunit alpha/beta/delta [K00922; EC 2.7.1.153]
F2 (138833930): coagulation factor II (thrombin) [K01313; EC 3.4.21.5]
Tbxas1 (138810145): thromboxane-A synthase [K01832; EC 5.3.99.5]
Pik3r3 (138803392): phosphoinositide-3-kinase regulatory subunit alpha/beta/delta [K02649]
Pik3r2 (138817677): phosphoinositide-3-kinase regulatory subunit alpha/beta/delta [K02649]
Pik3r1 (138832963): phosphoinositide-3-kinase regulatory subunit alpha/beta/delta [K02649]
Vwf (138815605): von Willebrand factor [K03900]
Fga (138826896): fibrinogen alpha chain [K03903]
Fgb (138826895): fibrinogen beta chain [K03904]
Fgg (138826897): fibrinogen gamma chain [K03905]
138811933: prostacyclin receptor-like [K04263]
Tbxa2r (138813462): thromboxane A2 receptor [K04264]
138837639: P2Y purinoceptor 12 [K04298]
Prkaca (138813751): protein kinase A [K04345; EC 2.7.11.11]
Prkacb (138817048): protein kinase A [K04345; EC 2.7.11.11]
Rasgrp1 (138816186): RAS guanyl-releasing protein 1 [K04350]
Rap1a (138816509): Ras-related protein Rap-1A [K04353]
Mapk1 (138808266): mitogen-activated protein kinase 1 [K04371; EC 2.7.11.24]
138841723: mitogen-activated protein kinase 3 [K04371; EC 2.7.11.24]
Mapk12 (138811934): p38 MAP kinase [K04441; EC 2.7.11.24]
Mapk13 (138828128): p38 MAP kinase [K04441; EC 2.7.11.24]
Mapk14 (138828129): p38 MAP kinase [K04441; EC 2.7.11.24]
138811222: RAC-beta serine/threonine-protein kinase [K04456; EC 2.7.11.1]
Akt3 (138841229): RAC-gamma serine/threonine-protein kinase isoform X1 [K04456; EC 2.7.11.1]
Rock1 (138832094): Rho-associated protein kinase 1 [K04514; EC 2.7.11.39]
Gnai1 (138809620): guanine nucleotide-binding protein G(i) subunit alpha [K04630]
Gnai2 (138815926): guanine nucleotide-binding protein G(i) subunit alpha [K04630]
Gnai3 (138816459): guanine nucleotide-binding protein G(i) subunit alpha [K04630]
138837019: guanine nucleotide-binding protein G(q) subunit alpha [K04634]
Gna13 (138807400): guanine nucleotide-binding protein subunit alpha-13 [K04639]
138816317: inositol 1,4,5-triphosphate receptor type 1 [K04958]
Itpr1 (138824767): inositol 1,4,5-triphosphate receptor type 1 [K04958]
Itpr2 (138819987): inositol 1,4,5-triphosphate receptor type 2 [K04959]
Actg1 (138833242): actin beta/gamma 1 [K05692]
Actb (138834776): actin beta/gamma 1 [K05692]
Fyn (138828669): tyrosine-protein kinase Fyn [K05703; EC 2.7.10.2]
Src (138816965): tyrosine-protein kinase Src [K05704; EC 2.7.10.2]
Itgb1 (138805703): integrin beta 1 [K05719]
Lyn (138805735): tyrosine-protein kinase Lyn [K05854; EC 2.7.10.2]
Syk (138834702): spleen tyrosine kinase [K05855; EC 2.7.10.2]
138806839: phosphatidylinositol phospholipase C, beta [K05858; EC 3.1.4.11]
Plcb2 (138816201): phosphatidylinositol phospholipase C, beta [K05858; EC 3.1.4.11]
Plcb1 (138816730): phosphatidylinositol phospholipase C, beta [K05858; EC 3.1.4.11]
Plcb4 (138816731): phosphatidylinositol phospholipase C, beta [K05858; EC 3.1.4.11]
138824260: phosphatidylinositol phospholipase C, beta [K05858; EC 3.1.4.11]
Prkci (138806494): atypical protein kinase C iota type [K06069; EC 2.7.11.13]
Col1a2 (138809688): collagen type I alpha [K06236]
Col1a1 (138831151): collagen type I alpha [K06236]
Gp5 (138831652): platelet glycoprotein V [K06260]
Gp1ba (138813175): platelet glycoprotein Ib alpha chain [K06261]
Gp1bb (138808243): platelet glycoprotein Ib beta chain [K06262]
Gp6 (138812385): platelet glycoprotein VI [K06264]
138818825: serine/threonine-protein phosphatase PP1-alpha catalytic subunit [K06269; EC 3.1.3.16]
Tln2 (138808941): talin [K06271]
Tln1 (138818638): talin [K06271]
138812110: low affinity immunoglobulin gamma Fc receptor II-a [K06472]
Itga2b (138830928): integrin alpha 2B [K06476]
Itga2 (138840781): integrin alpha 2 [K06481]
Itgb3 (138830854): integrin beta 3 [K06493]
Btk (138840184): Bruton agammaglobulinemia tyrosine kinase [K07370; EC 2.7.10.2]
Prkg1 (138826088): cGMP-dependent protein kinase 1 [K07376; EC 2.7.11.12]
Rap1b (138804094): ras-related protein Rap-1b [K07836]
Fcer1g (138812210): high affinity immunoglobulin epsilon receptor subunit gamma [K07983]
Adcy1 (138822054): adenylate cyclase 1 [K08041; EC 4.6.1.1]
Adcy2 (138841473): adenylate cyclase 2 [K08042; EC 4.6.1.1]
Adcy3 (138829092): adenylate cyclase 3 [K08043; EC 4.6.1.1]
Adcy4 (138829563): adenylate cyclase 4 [K08044; EC 4.6.1.1]
Adcy5 (138832291): adenylate cyclase 5 [K08045; EC 4.6.1.1]
Adcy6 (138840188): adenylate cyclase 6 [K08046; EC 4.6.1.1]
Adcy7 (138820266): adenylate cyclase 7 [K08047; EC 4.6.1.1]
Adcy8 (138806009): adenylate cyclase 8 [K08048; EC 4.6.1.1]
Snap23 (138816256): synaptosomal-associated protein 23 [K08508]
138825210: vesicle-associated membrane protein 8 [K08512]
Gucy1a1 (138820974): guanylate cyclase soluble subunit alpha [K12318; EC 4.6.1.2]
138821317: guanylate cyclase soluble subunit alpha [K12318; EC 4.6.1.2]
138838819: guanylate cyclase soluble subunit alpha [K12318; EC 4.6.1.2]
138812095: guanylate cyclase soluble subunit beta [K12319; EC 4.6.1.2]
138818344: guanylate cyclase soluble subunit beta [K12319; EC 4.6.1.2]
Gucy1b1 (138820975): guanylate cyclase soluble subunit beta [K12319; EC 4.6.1.2]
138813242: Rho guanine nucleotide exchange factor 1 [K12330]
138832110: myosin regulatory light chain 12B [K12757]
Nos3 (138809933): nitric-oxide synthase, endothelial [K13242; EC 1.14.13.39]
138840938: calcium release-activated calcium channel protein 1 [K16056]
Stim1 (138836449): (RefSeq) stromal interaction molecule 1 isoform X1 [K16059]
138812174: cytosolic phospholipase A2 [K16342; EC 3.1.1.4]
138812559: cytosolic phospholipase A2 [K16342; EC 3.1.1.4]
Pla2g4d (138816133): cytosolic phospholipase A2 [K16342; EC 3.1.1.4]
Pla2g4b (138816149): cytosolic phospholipase A2 [K16342; EC 3.1.1.4]
Pla2g4e (138816244): cytosolic phospholipase A2 [K16342; EC 3.1.1.4]
Pla2g4f (138816246): cytosolic phospholipase A2 [K16342; EC 3.1.1.4]
Pla2g4a (138835735): cytosolic phospholipase A2 [K16342; EC 3.1.1.4]
138806846: kindlin 3 [K17084]
Fermt3 (138824251): kindlin 3 [K17084]
Rock2 (138822479): Rho-associated protein kinase 2 [K17388; EC 2.7.11.39]
Apbb1ip (138810881): amyloid beta A4 precursor protein-binding family B member 1-interacting protein [K17704]
Prkcz (138838084): atypical protein kinase C zeta type [K18952; EC 2.7.11.13]
Prkg2 (138820966): cGMP-dependent protein kinase 2 [K19477; EC 2.7.11.12]
Pik3cg (138809575): phosphatidylinositol-4,5-bisphosphate 3-kinase catalytic subunit gamma [K21289; EC 2.7.1.153]
Pik3r6 (138813150): phosphoinositide-3-kinase regulatory subunit 5/6 [K21290]
Pik3r5 (138813195): phosphoinositide-3-kinase regulatory subunit 5/6 [K21290]

This pathway is Platelet activation - Dipodomys merriami (Merriam's kangaroo rat).
KEGG pathway dmer04611
Class: Organismal Systems > Immune system

Platelets play a key and beneficial role for primary hemostasis on the disruption of the integrity of vessel wall. Platelet adhesion and activation at sites of vascular wall injury is initiated by adhesion to adhesive macromolecules, such as collagen and von Willebrand factor (vWF), or by soluble platelet agonists, such as ADP, thrombin, and thromboxane A2. Different receptors are stimulated by various agonists, almost converging in increasing intracellular Ca2+ concentration that stimulate platelet shape change and granule secretion and ultimately induce the "inside-out" signaling process leading to activation of the ligand-binding function of integrin alpha IIb beta 3. Binding of alpha IIb beta 3 to its ligands, mainly fibrinogen, mediates platelet adhesion and aggregation and triggers "outside-in" signaling, resulting in platelet spreading, additional granule secretion, stabilization of platelet adhesion and aggregation, and clot retraction.
